Organism: Methylomarinovum caldicuralii IT-9, genome GCF_033126985.1 (Gammaproteobacteria); 38 of 67 orthologous groups of one pathway present.

- DusA, tRNA-dihydrouridine synthase (COG0042; EC 1.3.1.91): MCIT9_RS04850 (WP_317706283.1, 323 aa), MCIT9_RS05740 (WP_317706450.1, 338 aa)
  (1) 5,6-dihydrouridine(20) in tRNA + NADP(+) = uridine(20) in tRNA + NADPH + H(+). (2) 5,6-dihydrouridine(20) in tRNA + NAD(+) = uridine(20) in tRNA + NADH + H(+)
- MiaA, tRNA A37 N6-isopentenylltransferase MiaA (COG0324; EC 2.5.1.75): MCIT9_RS11165 (WP_317706741.1, 314 aa)
  adenosine(37) in tRNA + dimethylallyl diphosphate = N(6)-dimethylallyladenosine(37) in tRNA + diphosphate
- MiaB, tRNA A37 methylthiotransferase MiaB (COG0621; EC 2.8.4.3): MCIT9_RS02950 (WP_317705937.1, 422 aa), MCIT9_RS03635 (WP_317706059.1, 440 aa), MCIT9_RS09925 (WP_317704727.1, 441 aa)
  N(6)-dimethylallyladenosine(37) in tRNA + (sulfur carrier)-SH + AH2 + 2 S-adenosyl-L-methionine = 2-methylsulfanyl-N(6)-dimethylallyladenosine(37) in tRNA + (sulfur carrier)-H + 5'-deoxyadenosine + L-methionine + A + S-adenosyl-L-homocysteine + 2 H(+)
- TsaB, tRNA A37 threonylcarbamoyladenosine modification protein TsaB (COG1214): MCIT9_RS13515 (WP_317705393.1, 227 aa)
- TsaC, tRNA A37 threonylcarbamoyladenosine synthetase subunit TsaC/SUA5/YrdC (COG0009; EC 2.7.7.87): MCIT9_RS10210 (WP_317704782.1, 187 aa), MCIT9_RS13510 (WP_317706752.1, 209 aa)
  L-threonine + hydrogencarbonate + ATP = L-threonylcarbamoyladenylate + diphosphate + H2O
- TsaD, tRNA A37 threonylcarbamoyltransferase TsaD (COG0533; EC 2.3.1.234): MCIT9_RS10055 (WP_317704751.1, 339 aa)
  L-threonylcarbamoyladenylate + adenosine(37) in tRNA = N(6)-L-threonylcarbamoyladenosine(37) in tRNA + AMP + H(+)
- TsaE, tRNA A37 threonylcarbamoyladenosine biosynthesis protein TsaE (COG0802): MCIT9_RS07080 (WP_317704219.1, 155 aa)
- TcdA, tRNA A37 threonylcarbamoyladenosine dehydratase (COG1179): MCIT9_RS12580 (WP_317705223.1, 289 aa)
- TrmB, tRNA G46 N7-methylase TrmB (COG0220; EC 2.1.1.33): MCIT9_RS10960 (WP_317704924.1, 227 aa)
  guanosine(46) in tRNA + S-adenosyl-L-methionine = N(7)-methylguanosine(46) in tRNA + S-adenosyl-L-homocysteine
- TrmD, tRNA G37 N-methylase TrmD (COG0336; EC 2.1.1.228): MCIT9_RS09870 (WP_317704717.1, 255 aa)
  guanosine(37) in tRNA + S-adenosyl-L-methionine = N(1)-methylguanosine(37) in tRNA + S-adenosyl-L-homocysteine + H(+)
- MnmA, tRNA U34 2-thiouridine synthase MnmA/TrmU, contains the PP-loop ATPase domain (COG0482; EC 2.8.1.13): MCIT9_RS01575 (WP_317705681.1, 347 aa), MCIT9_RS02940 (WP_317705935.1, 364 aa)
  S-sulfanyl-L-cysteinyl-[protein] + uridine(34) in tRNA + AH2 + ATP = 2-thiouridine(34) in tRNA + L-cysteinyl-[protein] + A + AMP + diphosphate + H(+)
- MnmE, tRNA U34 5-carboxymethylaminomethyl modifying GTPase MnmE/TrmE (COG0486): MCIT9_RS07555 (WP_317704306.1, 575 aa), MCIT9_RS13580 (WP_317705406.1, 40 aa), MCIT9_RS13610 (WP_317705412.1, 442 aa)
- MnmG, tRNA U34 5-carboxymethylaminomethyl modifying enzyme MnmG/GidA (COG0445): MCIT9_RS03985 (WP_317706123.1, 624 aa)
- PcnB, tRNA nucleotidyltransferase/poly(A) polymerase (COG0617; EC 2.7.7.72): MCIT9_RS06275 (WP_317706705.1, 424 aa), MCIT9_RS10580 (WP_317706738.1, 448 aa)
  a tRNA precursor + 2 CTP + ATP = a tRNA with a 3' CCA end + 3 diphosphate
- QueA, S-adenosylmethionine:tRNA-ribosyltransferase-isomerase (queuine synthetase) (COG0809; EC 2.4.99.17): MCIT9_RS05245 (WP_317706357.1, 340 aa)
  7-aminomethyl-7-carbaguanosine(34) in tRNA + S-adenosyl-L-methionine = epoxyqueuosine(34) in tRNA + adenine + L-methionine + 2 H(+)
- QueC, 7-cyano-7-deazaguanine synthase (queuosine biosynthesis) (COG0603; EC 6.3.4.20): MCIT9_RS04390 (WP_317706200.1, 226 aa)
  7-carboxy-7-carbaguanine + NH4(+) + 2 ATP = 7-cyano-7-carbaguanine + 2 AMP + 2 diphosphate + 2 H(+)
- QueD, 6-pyruvoyl-tetrahydropterin synthase (COG0720; EC 4.1.2.50): MCIT9_RS04445 (WP_317706211.1, 134 aa)
  7,8-dihydroneopterin 3'-triphosphate + H2O = 6-carboxy-5,6,7,8-tetrahydropterin + triphosphate + acetaldehyde + 2 H(+)
- QueE, 7-carboxy-7-deazaguanine synthase NrdG/QueE (COG0602; EC:4.3.99.3): MCIT9_RS04380 (WP_317706198.1, 214 aa)
  6-carboxy-5,6,7,8-tetrahydropterin + H(+) = 7-carboxy-7-carbaguanine + NH4(+)
- QueFC, NADPH-dependent 7-cyano-7-deazaguanine reductase QueF, C-terminal domain (COG0780; EC 1.7.1.13): MCIT9_RS04130 (WP_317706149.1, 118 aa)
  7-aminomethyl-7-carbaguanine + 2 NADP(+) = 7-cyano-7-carbaguanine + 2 NADPH + 3 H(+)
- QueG, Epoxyqueuosine reductase QueG (queuosine biosynthesis) (COG1600; EC 1.17.99.6): MCIT9_RS07070 (WP_317704217.1, 357 aa)
  epoxyqueuosine(34) in tRNA + AH2 = queuosine(34) in tRNA + A + H2O
- Gcd14, tRNA A58 N-methylase Trm61 (COG2519; EC 2.1.1.220): MCIT9_RS07135 (WP_317704230.1, 188 aa), MCIT9_RS09135 (WP_317704588.1, 223 aa)
  adenosine(58) in tRNA + S-adenosyl-L-methionine = N(1)-methyladenosine(58) in tRNA + S-adenosyl-L-homocysteine + H(+)
- SpoU, tRNA G18 (ribose-2'-O)-methylase SpoU (COG0566; EC 2.1.1.34): MCIT9_RS13095 (WP_317705318.1, 251 aa)
  guanosine(18) in tRNA + S-adenosyl-L-methionine = 2'-O-methylguanosine(18) in tRNA + S-adenosyl-L-homocysteine + H(+)
- TadA, tRNA(Arg) A34 adenosine deaminase TadA (COG0590; EC 3.5.4.33): MCIT9_RS03095 (WP_317705963.1, 153 aa)
  adenosine(34) in tRNA + H2O + H(+) = inosine(34) in tRNA + NH4(+)
- RluF, tRNA(Tyr)-35 pseudouridylate synthase RluF (COG1187): MCIT9_RS13490 (WP_317705389.1, 265 aa)
- Tgt, Queuine/archaeosine tRNA-ribosyltransferase (COG0343; EC 2.4.2.29): MCIT9_RS07365 (WP_317704273.1, 375 aa)
  7-aminomethyl-7-carbaguanine + guanosine(34) in tRNA = 7-aminomethyl-7-carbaguanosine(34) in tRNA + guanine
- TilS, tRNA(Ile)-lysidine synthase TilS/MesJ or tRNA-C32 2-thiocytidine synthase TtcA (COG0037; EC 6.3.4.19;EC 2.8.1.-): MCIT9_RS03615 (WP_317706055.1, 444 aa), MCIT9_RS08450 (WP_317706719.1, 292 aa)
  cytidine(34) in tRNA(Ile2) + L-lysine + ATP = lysidine(34) in tRNA(Ile2) + AMP + diphosphate + H(+)
- Trm4, tRNA-C34 or C48 C5-methylase Trm4/Trm9 (COG0144; EC:2.1.1.229;EC 2.1.1.-): MCIT9_RS02225 (WP_317705805.1, 464 aa), MCIT9_RS10175 (WP_317704775.1, 432 aa)
  5-(carboxymethyl)uridine(34) in tRNA + S-adenosyl-L-methionine = 5-(2-methoxy-2-oxoethyl)uridine(34) in tRNA + S-adenosyl-L-homocysteine
- Trm7, tRNA-C32/G34 (ribose-2'-O)-methylase Trm7 (COG0293; EC 2.1.1.205): MCIT9_RS13200 (WP_317706750.1, 207 aa)
  cytidine(32)/guanosine(34) in tRNA + 2 S-adenosyl-L-methionine = 2'-O-methylcytidine(32)/2'-O-methylguanosine(34) in tRNA + 2 S-adenosyl-L-homocysteine + 2 H(+)
- TrmA, tRNA/tmRNA/rRNA uracil-C5-methylase, TrmA/RlmC/RlmD family (COG2265; EC 2.1.1.35;EC 2.1.1.189;EC 2.1.1.190): MCIT9_RS07750 (WP_317704342.1, 441 aa)
  uridine(54) in tRNA + S-adenosyl-L-methionine = 5-methyluridine(54) in tRNA + S-adenosyl-L-homocysteine + H(+); uridine(747) in 23S rRNA + S-adenosyl-L-methionine = 5-methyluridine(747) in 23S rRNA + S-adenosyl-L-homocysteine + H(+); uridine(1939) in 23S rRNA + S-adenosyl-L-methionine = 5-methyluridine(1939) in 23S rRNA + S-adenosyl-L-homocysteine + H(+)
- TrmJ, tRNA-C32,U32 (ribose-2'-O)-methylase TrmJ or a related methyltransferase (COG0565; EC 2.1.1.200): MCIT9_RS07390 (WP_317706710.1, 241 aa)
  (1) cytidine(32) in tRNA + S-adenosyl-L-methionine = 2'-O-methylcytidine(32) in tRNA + S-adenosyl-L-homocysteine + H(+). (2) uridine(32) in tRNA + S-adenosyl-L-methionine = 2'-O-methyluridine(32) in tRNA + S-adenosyl-L-homocysteine + H(+)
- CmoB, tRNA-U34 carboxymethyltransferase CmoB (COG0500; EC 2.5.1.-): MCIT9_RS02795 (WP_317705908.1, 216 aa)
- CmoM, tRNA-U34 5-carboxymethoxyuridine methylase CmoM (COG2227; EC:2.1.1.-): MCIT9_RS03850 (WP_317706097.1, 236 aa), MCIT9_RS06750 (WP_317706638.1, 279 aa), MCIT9_RS07290 (WP_317704259.1, 226 aa), MCIT9_RS09585 (WP_317704668.1, 316 aa), MCIT9_RS10145 (WP_317704769.1, 196 aa)
- TapT, tRNA-U47 aminocarboxypropyltransferase TapT (COG1187; EC:2.5.1.25): MCIT9_RS13490 (WP_317705389.1, 265 aa)
  a uridine in tRNA + S-adenosyl-L-methionine = a 3-[(3S)-3-amino-3-carboxypropyl]uridine in tRNA + S-methyl-5'-thioadenosine + H(+)
- TrmL, tRNA(Leu) C34 or U34 (ribose-2'-O)-methylase TrmL, contains SPOUT domain (COG0219; EC 2.1.1.207): MCIT9_RS03835 (WP_317706094.1, 154 aa)
  (1) cytidine(34) in tRNA + S-adenosyl-L-methionine = 2'-O-methylcytidine(34) in tRNA + S-adenosyl-L-homocysteine + H(+). (2) 5-carboxymethylaminomethyluridine(34) in tRNA(Leu) + S-adenosyl-L-methionine = 5-carboxymethylaminomethyl-2'-O-methyluridine(34) in tRNA(Leu) + S-adenosyl-L-homocysteine + H(+)
- TruA, tRNA-U38,U39,U40 pseudouridine synthase TruA (COG0101; EC 5.4.99.12): MCIT9_RS13480 (WP_317705387.1, 276 aa)
  uridine(38/39/40) in tRNA = pseudouridine(38/39/40) in tRNA
- TruB, tRNA-U55 pseudouridine synthase TruB (COG0130; EC 5.4.99.25): MCIT9_RS07240 (WP_317704250.1, 309 aa)
  uridine(55) in tRNA = pseudouridine(55) in tRNA
- TruD, tRNA(Glu) U13 pseudouridine synthase TruD (COG0585; EC 5.4.99.27): MCIT9_RS09715 (WP_317704692.1, 341 aa)
  uridine(13) in tRNA = pseudouridine(13) in tRNA
- Tyw1, Wyosine [tRNA(Phe)-imidazoG37] synthetase (COG0731; EC 4.1.3.44): MCIT9_RS04730 (WP_317706264.1, 283 aa)
  N(1)-methylguanosine(37) in tRNA(Phe) + pyruvate + S-adenosyl-L-methionine = 4-demethylwyosine(37) in tRNA(Phe) + 5'-deoxyadenosine + L-methionine + CO2 + H2O
Not found in this genome: MiaE (COG4445), Bud32 (COG3642), Pcc1 (COG2892), Trm11 (COG1041), MnmC (COG4121), CCA1 (COG1746), Cgi121 (COG1617), Pus10 (COG1258), SEN2 (COG1676), SelU (COG2603), Tan1 (COG1818), Thg1 (COG4021), TiaS (COG1571), TmcA (COG1444), TmcAL (COG1323), Trl1 (COG5324), Trm5 (COG2520), TrmFO (COG1206), Dcm (COG0270), TrmK (COG2384), TrmN6 (COG4123), TrmO (COG1720), TrmR (COG4122), TrmY (COG1901), Trm1 (COG1867), Trm10 (COG2419), Trm14 (COG0116), Tyw3 (COG1590),  (COG2117)

Pathway or system: tRNA modification.
